Organism: Sulfurimonas gotlandica GD1. Proteins placed by automatic annotation (unreviewed entries).

Member: dTDP-4-dehydrorhamnose 3,5-epimerase (EC 5.1.3.13). Genes: rfbC (SMGD1_0487, B6BKF9), rfbC2 (SMGD1_0494, B6BKG6)
  dTDP-4-dehydro-6-deoxy-alpha-D-glucose = dTDP-4-dehydro-beta-L-rhamnose [RHEA:16969]
Member: dTDP-4-dehydrorhamnose reductase (EC 1.1.1.133). Genes: rfbD (SMGD1_0486, H1FV87)
  dTDP-beta-L-rhamnose + NADP(+) = dTDP-4-dehydro-beta-L-rhamnose + NADPH + H(+) [RHEA:21796]

Pathway: dTDP-L-rhamnose biosynthesis (carbohydrate biosynthesis) in Sulfurimonas gotlandica GD1.
